# Vesicle trafficking > Golgi-ER retrograde trafficking > Coat protein I (COPI) coatomer machinery

Organism: Durio zibethinus
Source: MapMan bin assignment (PLAZA 5.0)

Vesicle trafficking > Golgi-ER retrograde trafficking > Coat protein I (COPI) coatomer machinery > coat protein complex (23):
- Duzib052G0592
- Duzib052G0952
- Duzib132G0187
- Duzib132G0301
- Duzib132G0667
- Duzib132G0965
- Duzib150G0346
- Duzib160G0015
- Duzib160G0522
- Duzib160G0755
- Duzib168G1430
- Duzib187G0469
- Duzib192G0255
- Duzib192G0572
- Duzib192G0649
- Duzib205G0557
- Duzib235G0424
- Duzib235G0609
- Duzib235G1265
- Duzib235G1539
- Duzib248G0028
- Duzib248G0413
- Duzib248G1041

Identifier: 22.2.1
Parent bin: Vesicle trafficking > Golgi-ER retrograde trafficking
Child terms with annotated genes: Vesicle trafficking > Golgi-ER retrograde trafficking > Coat protein I (COPI) coatomer machinery > coat protein complex (23)
